L-cysteine biosynthesis in Novosphingobium hassiacum

Class: Amino-acid biosynthesis. Proteins placed by automatic annotation (unreviewed entries).

Sub-pathway: L-cysteine from L-serine
Step 2 of 2: cysteine synthase (EC 2.5.1.47). Genes: GGQ88_002297 (A0A7W5ZW46)
  O-acetyl-L-serine + hydrogen sulfide = L-cysteine + acetate [RHEA:14829]
